# Protein homeostasis > proteolysis > serine-type peptidase activities > chloroplast Clp-type protease complex > proteolytic core component ClpP1/3-6

Organism: Allium sativum
Source: MapMan bin assignment (PLAZA 5.0)

Genes assigned to this bin (4):
- Asa6G02139
- Asa3G00082
- Asa2G01771
- Asa4G04301

Identifier: 19.4.2.9.1
Parent bin: Protein homeostasis > proteolysis > serine-type peptidase activities > chloroplast Clp-type protease complex
